Malonyl-CoA biosynthesis in Massilia cavernae

Class: Lipid metabolism. Proteins placed by automatic annotation (unreviewed entries).

Sub-pathway: malonyl-CoA from acetyl-CoA
Step 1 of 1: biotin carboxylase (EC 6.3.4.14). Genes: accC (D3872_21345, A0A418XE76)
  N(6)-biotinyl-L-lysyl-[protein] + hydrogencarbonate + ATP = N(6)-carboxybiotinyl-L-lysyl-[protein] + ADP + phosphate + H(+) [RHEA:13501]
Step 1 of 1: acetyl-CoA carboxytransferase (EC 2.1.3.15). Genes: accA (D3872_21525, A0A418XEH7), accD (D3872_10115, A0A418XY05)
  N(6)-carboxybiotinyl-L-lysyl-[protein] + acetyl-CoA = N(6)-biotinyl-L-lysyl-[protein] + malonyl-CoA [RHEA:54728]
